Organism: Symmachiella dynata. Proteins placed by automatic annotation (unreviewed entries).

Sub-pathway: L-tryptophan from chorismate
Step 1 of 5: anthranilate synthase (EC 4.1.3.27). Genes: trpE (Mal52_07870, A0A517ZIN1)
  chorismate + L-glutamine = anthranilate + pyruvate + L-glutamate + H(+) [RHEA:21732]
Step 2 of 5: anthranilate phosphoribosyltransferase (EC 2.4.2.18). Genes: trpD (Mal52_02930, A0A517ZHB3)
  N-(5-phospho-beta-D-ribosyl)anthranilate + diphosphate = 5-phospho-alpha-D-ribose 1-diphosphate + anthranilate [RHEA:11768]
Step 3 of 5: phosphoribosylanthranilate isomerase (EC 5.3.1.24). Genes: trpF (Mal52_29080, A0A517ZPR4)
  N-(5-phospho-beta-D-ribosyl)anthranilate = 1-(2-carboxyphenylamino)-1-deoxy-D-ribulose 5-phosphate [RHEA:21540]
Step 4 of 5: indole-3-glycerol-phosphate synthase (EC 4.1.1.48). Genes: trpC (Mal52_43220, A0A517ZTL3)
  1-(2-carboxyphenylamino)-1-deoxy-D-ribulose 5-phosphate + H(+) = (1S,2R)-1-C-(indol-3-yl)glycerol 3-phosphate + CO2 + H2O [RHEA:23476]
Step 5 of 5: tryptophan synthase (EC 4.2.1.20). Genes: trpA (Mal52_05430, A0A517ZHY2), trpB (Mal52_59340, A0A517ZY51)
  (1S,2R)-1-C-(indol-3-yl)glycerol 3-phosphate + L-serine = D-glyceraldehyde 3-phosphate + L-tryptophan + H2O [RHEA:10532]

Pathway: L-tryptophan biosynthesis (amino-acid biosynthesis) in Symmachiella dynata.
